# Nucleotide metabolism > purines > ribonucleotide (RN) anabolism > N-succinyl 5-aminoimidazole-4-carboxamide RN synthase

Organism: Punica granatum
Source: MapMan bin assignment (PLAZA 5.0)

Genes assigned to this bin (1):
- PGR102G1623

Identifier: 6.1.1.7
Parent bin: Nucleotide metabolism > purines > ribonucleotide (RN) anabolism
